# ECM-receptor interaction - Anarhichas minor (spotted wolffish)
KEGG pathway amir04512
Organism: Anarhichas minor (spotted wolffish) (Eukaryotes > Animals > Fishes > other Teleostei)
Derived from the reference map by orthology, which does not show that the pathway is active here.
Only part of this genome's gene assignments is listed here.
Class: Environmental Information Processing > Signaling molecules and interaction

The extracellular matrix (ECM) consists of a complex mixture of structural and functional macromolecules and serves an important role in tissue and organ morphogenesis and in the maintenance of cell and tissue structure and function. Specific interactions between cells and the ECM are mediated by transmembrane molecules, mainly integrins and perhaps also proteoglycans, CD36, or other cell-surface-associated components. These interactions lead to a direct or indirect control of cellular activities such as adhesion, migration, differentiation, proliferation, and apoptosis. In addition, integrins function as mechanoreceptors and provide a force-transmitting physical link between the ECM and the cytoskeleton. Integrins are a family of glycosylated, heterodimeric transmembrane adhesion receptors that consist of noncovalently bound alpha- and beta-subunits.

[Interactions and regulation (reference wiring, genes placed by orthology)]
* col1a1a group (col1a1a, col1a1b, col1a2, col2a1b, col4a5, col6a2, col6a1, col9a2, col9a1b, col9a1a, col9a3, col9a1c, 142950294 [COL2A]) activates itga1.
* lamc1 group (lamc1, lamb1a, lamb1b, lama2, lamb2, lamb2l, lamc3) activates itga1.
* col1a1a group activates itga2.2.
* lamc1 group activates itga2.2.
* 142969630 [FN1] activates itga8.
* tnca group (tnca, tnn, tnr, tncb) activates itga8.
* The complex of npnta + frem1a/frem2b/frem2a + fras1 activates itga8.
* 142969630 [FN1] activates the complex of itgav + itgb3a/142951894 [ITGB3].
* chad activates itga2.2.
* tnca group activates itga9.
* col1a1a group activates itga9.
* lamc1 group activates itga9.
* tnca group activates the complex of itgav + itgb3a/142951894 [ITGB3].
* thbs1b/thbs1a activates the complex of itgav + itgb3a/142951894 [ITGB3].
* 142969630 [FN1] activates itgb3a/142951894 [ITGB3].
* thbs1b/thbs1a activates itgb3a/142951894 [ITGB3].
* 142969630 [FN1] activates itga4.
* col1a1a group activates itga10.
* col1a1a group activates itga11a/142933430 [ITGA11].
* 142969630 [FN1] activates itgav.
* 142969630 [FN1] activates itgav.
* 142969630 [FN1] activates itga5/142955344 [ITGA5].
* lamc1 group activates itga6a.
* tnca group activates itgav.
* col1a1a group activates itgav.
* 142969630 [FN1] activates itgav.
* lamc1 group activates itgav.
* lamc1 group activates itga7.
* 142969630 [FN1] activates itga4.
* lamc1 group activates the complex of itgb4 + itga6a.

[Genes]
* lamc1 (142956653): laminin, gamma 1 [K05635]
* lamb1a (142943685): laminin, beta 1 [K05636]
* lamb1b (142971218): laminin, beta 1 [K05636]
* lama2 (142941927): laminin, alpha 1/2 [K05637]
* 142969630: fibronectin 1 [K05717]
* col1a1a (142939699): collagen type I alpha [K06236]
* col1a1b (142951356): collagen type I alpha [K06236]
* col1a2 (142965059): collagen type I alpha [K06236]
* col4a5 (142950664): collagen type IV alpha [K06237]
* col6a2 (142956371): collagen type VI alpha [K06238]
* col6a1 (142956508): collagen type VI alpha [K06238]
* lamb2 (142954371): laminin, beta 2 [K06243]
* lamb2l (142954453): laminin, beta 2 [K06243]
* lamc3 (142956602): laminin, gamma 3 [K06247]
* chad (142952141): chondroadherin [K06248]
* reln (142948068): reelin [K06249; EC 3.4.21.-]
* tnca (142955277): tenascin [K06252]
* tnn (142956372): tenascin [K06252]
* tnr (142956815): tenascin [K06252]
* tncb (142957741): tenascin [K06252]
* 142946378: platelet glycoprotein V [K06260]
* itga1 (142946705): integrin alpha 1 [K06480]
* itga2.2 (142957709): integrin alpha 2 [K06481]
* itga4 (142938594): integrin alpha 4 [K06483]
* 142955344: integrin alpha 5 [K06484]
* itga5 (142956195): integrin alpha 5 [K06484]
* itga6a (142967946): integrin alpha 6 [K06485]
* itgav (142971649): integrin alpha V [K06487]
* itgb3a (142944019): integrin beta 3 [K06493]
* 142951894: integrin beta 3 [K06493]
* itgb4 (142951383): integrin beta 4 [K06525]
* itga7 (142970448): integrin alpha 7 [K06583]
* itga8 (142969280): integrin alpha 8 [K06584]
* itga9 (142932671): integrin alpha 9 [K06585]
* itga10 (142969146): integrin alpha 10 [K06586]
* 142933430: integrin alpha 11 [K06587]
* itga11a (142934223): integrin alpha 11 [K06587]
* itgb5 (142970595): integrin beta 5 [K06588]
* npnta (142949590): nephronectin [K06824]
* col9a2 (142931365): collagen type IX alpha [K08131]
* col9a1b (142933010): collagen type IX alpha [K08131]
* col9a1a (142950127): collagen type IX alpha [K08131]
* col9a3 (142958340): collagen type IX alpha [K08131]
* col9a1c (142971952): collagen type IX alpha [K08131]
* thbs1b (142941603): thrombospondin 1 [K16857]
* thbs1a (142968105): thrombospondin 1 [K16857]
* 142950294: collagen type II alpha [K19719]
* col2a1b (142970626): collagen type II alpha [K19719]
* fras1 (142964626): extracelluar matrix protein FRAS1 [K23379]
* frem1a (142946106): FRAS1-related extracelluar matrix protein 1/2 [K23380]
* frem2b (142959370): FRAS1-related extracelluar matrix protein 1/2 [K23380]
* frem2a (142960204): FRAS1-related extracelluar matrix protein 1/2 [K23380]
